Cationic antimicrobial peptide (CAMP) resistance - Ralstonia pickettii DTP0602
KEGG pathway rpj01503
Organism: Ralstonia pickettii DTP0602 (Prokaryotes > Bacteria > Betaproteobacteria > Ralstonia)
Projected from a reference pathway through KEGG orthologs, so not all of it need apply to this organism.
Class: Human Diseases > Drug resistance: antimicrobial

Cationic antimicrobial peptides (CAMPs) play an important role in host defense against microbial infection and are key components of the innate immune response. These are found among all classes of life ranging from prokaryotes to humans. In addition to the natural peptides, thousands of synthetic variants have been produced. CAMPs weaken the integrity of the bacterial inner and outer membranes and subsequently kill bacterial cells. On the other hand, bacteria have developed a number of mechanisms against CAMPs. These resistance mechanisms include decreased affinity to CAMPs by substitution of anionic cell surface constituents with cationic molecules; biosynthesis and crosslinking of cell envelope components; external trapping mechanisms that bind or neutralize the CAMPs by direct secretion of proteins, or the release of CAMPs binding molecules from the host cell surface; membrane efflux pumps; and production of peptidases.

Interactions and regulation (reference wiring, genes placed by orthology):
* Key: -> activation, -| inhibition, => induced expression, =| repressed expression, --- binding, -+- dissociation, ..> indirect effect, -/- lost interaction, ... state change.
* N234_10350 [acrA] group (N234_10350 [acrA], N234_20840 [acrA], N234_18985 [acrA], N234_16495 [acrA]) --- N234_10355 [acrB]/N234_20845 [acrB]/N234_18980 [acrB]
* the complex of N234_10350 [acrA] group + N234_10355 [acrB]/N234_20845 [acrB]/N234_18980 [acrB] --- N234_16515 [tolC]
* N234_11400 [lpxA] -> KDO2-lipid A

Genes:
* N234_29825: UDP-4-amino-4-deoxy-L-arabinose-oxoglutarate aminotransferase [K10012; EC 2.4.2.53]
* N234_29840: bifunctional polymyxin resistance protein ArnA [K13014; EC 3.5.1.-]
* N234_02970: N-acetylmuramoyl-L-alanine amidase [K01448; EC 3.5.1.28]
* N234_14575: peptidase [K04771; EC 3.4.21.107]
* N234_21740: peptidase [K04771; EC 3.4.21.107]
* N234_00595: DSBA oxidoreductase [K03673; EC 1.8.4.15]
* N234_05750: peptidyl-prolyl cis-trans isomerase [K03767; EC 5.2.1.8]
* N234_10350: hemolysin D [K03585]
* N234_20840: hemolysin D [K03585]
* N234_18985: hemolysin D [K03585]
* N234_16495: hemolysin D [K03585]
* N234_10355: acriflavine resistance protein B [K18138]
* N234_20845: acriflavine resistance protein B [K18138]
* N234_18980: transporter [K18138]
* N234_16515: channel protein TolC [K12340]
* N234_11400: UDP-N-acetylglucosamine acyltransferase [K00677; EC 2.3.1.129]
